One subsystem of AGORA2 Intestinimonas massiliensis DSM 100417, a genome-scale metabolic model of Intestinimonas massiliensis DSM 100417, version 2.01: 10 reactions and 11 genes.
Reactions are grouped by the subsystem they have in other AGORA2 strains.

1. ATP phosphoribosyltransferase, EC 2.4.2.17
   ATP + 5-Phospho-alpha-D-ribose 1-diphosphate => Diphosphate + 1-(5-Phosphoribosyl)-ATP  (cytoplasm)
   Genes: BN2154_RS07845 or BN2154_RS07850

2. phosphoribosyl-ATP pyrophosphatase, EC 3.6.1.31
   Water + 1-(5-Phosphoribosyl)-ATP => proton + Diphosphate + 1-(5-Phosphoribosyl)-AMP  (cytoplasm)
   Genes: BN2154_RS07880 or BN2154_RS07885

3. phosphoribosyl-AMP cyclohydrolase, EC 3.5.4.19
   Water + 1-(5-Phosphoribosyl)-AMP => 1-(5-Phosphoribosyl)-5-[(5-phosphoribosylamino)methylideneamino]imidazole-4-carboxamide  (cytoplasm)
   Genes: BN2154_RS07885 or BN2154_RS07880

4. 1-(5-phosphoribosyl)-5-[(5-phosphoribosylamino)methylideneamino)imidazole-4-carboxamide isomerase, EC 5.3.1.16
   1-(5-Phosphoribosyl)-5-[(5-phosphoribosylamino)methylideneamino]imidazole-4-carboxamide <=> 5-[(5-phospho-1-deoxyribulos-1-ylamino)methylideneamino]-1-(5-phosphoribosyl)imidazole-4-carboxamide  (cytoplasm)
   Genes: BN2154_RS07870

5. Imidazole-glycerol-3-phosphate synthase, EC 2.4.2.-
   L-glutamine + 5-[(5-phospho-1-deoxyribulos-1-ylamino)methylideneamino]-1-(5-phosphoribosyl)imidazole-4-carboxamide => 5-Amino-1-(5-Phospho-D-ribosyl)imidazole-4-carboxamide + D-erythro-1-(Imidazol-4-yl)glycerol 3-phosphate + L-glutamate + proton  (cytoplasm)
   Genes: BN2154_RS07875 or BN2154_RS07865

6. imidazoleglycerol-phosphate dehydratase, EC 4.2.1.19
   D-erythro-1-(Imidazol-4-yl)glycerol 3-phosphate => Water + 3-(Imidazol-4-yl)-2-oxopropyl phosphate  (cytoplasm)
   Genes: BN2154_RS07860

7. Histidinol-phosphate aminotransferase (EC 2.6.1.9)
   2-Oxoglutarate + L-Histidinol phosphate <=> L-glutamate + 3-(Imidazol-4-yl)-2-oxopropyl phosphate  (cytoplasm)
   Genes: BN2154_RS07755

8. histidinol-phosphatase, EC 3.1.3.15
   Water + L-Histidinol phosphate => L-Histidinol + hydrogenphosphate  (cytoplasm)
   Genes: BN2154_RS00510

9. L-histidinol:NAD+ oxidoreductase
   L-Histidinol + Nicotinamide adenine dinucleotide <=> proton + L-Histidinal + Nicotinamide adenine dinucleotide - reduced  (cytoplasm)
   Genes: BN2154_RS07855

10. L-histidinal:NAD+ oxidoreductase
   Water + L-Histidinal + Nicotinamide adenine dinucleotide => 2 proton + L-histidine + Nicotinamide adenine dinucleotide - reduced  (cytoplasm)
   Genes: BN2154_RS07855

Genes: BN2154_RS07845, BN2154_RS07850, BN2154_RS07855, BN2154_RS00510, BN2154_RS07755, BN2154_RS07875, BN2154_RS07865, BN2154_RS07860, BN2154_RS07885, BN2154_RS07880, BN2154_RS07870

Subsystem: Histidine metabolism